Pathway: Valine, leucine and isoleucine biosynthesis - Brevibacillus humidisoli
KEGG pathway bhui00290
Organism: Brevibacillus humidisoli (Prokaryotes > Bacteria > Bacilli > Brevibacillus)
The steps and any description are KEGG's general ones. This genome's genes are matched to them by orthology.
Class: Metabolism > Amino acid metabolism

Valine/isoleucine biosynthesis, pyruvate => valine / 2-oxobutanoate => isoleucine (module M00019, complete in this genome):
Step 1: Pyruvate => (S)-2-Acetolactate. (S)-2-Acetolactate + CO2 <=> 2 Pyruvate (R00226, EC 2.2.1.6). Catalysed by acetolactate synthase I/II/III large subunit: ilvB (LOK74_14125); acetolactate synthase I/III small subunit: ilvN (LOK74_14120).
Step 2: (S)-2-Acetolactate <=> 3-Hydroxy-3-methyl-2-oxobutanoic acid (R05071, EC 1.1.1.86). Catalysed by ketol-acid reductoisomerase: ilvC (LOK74_14115).
Step 3: 3-Hydroxy-3-methyl-2-oxobutanoic acid <=> (R)-2,3-Dihydroxy-3-methylbutanoate. (R)-2,3-Dihydroxy-3-methylbutanoate + NADP+ <=> 3-Hydroxy-3-methyl-2-oxobutanoic acid + NADPH + H+ (R04440, EC 1.1.1.86). Catalysed by ketol-acid reductoisomerase: ilvC.
- Alternative to steps 2-3: (S)-2-Acetolactate => (R)-2,3-Dihydroxy-3-methylbutanoate. (R)-2,3-Dihydroxy-3-methylbutanoate + NADP+ <=> (S)-2-Acetolactate + NADPH + H+ (R04439, EC 1.1.1.86). Catalysed by ketol-acid reductoisomerase: ilvC.
Step 4: (R)-2,3-Dihydroxy-3-methylbutanoate => 3-Methyl-2-oxobutanoic acid. (R)-2,3-Dihydroxy-3-methylbutanoate <=> 3-Methyl-2-oxobutanoic acid + H2O (R04441, EC 4.2.1.9). Catalysed by dihydroxy-acid dehydratase: ilvD (LOK74_14905), LOK74_22790.
Step 5: 3-Methyl-2-oxobutanoic acid => L-Valine. L-Valine + 2-Oxoglutarate <=> 3-Methyl-2-oxobutanoic acid + L-Glutamate (R01214, EC 2.6.1.42). Catalysed by branched-chain amino acid aminotransferase: LOK74_05095, ilvE (LOK74_13205).
Step 6: New starting compound: 2-Oxobutanoate => (S)-2-Aceto-2-hydroxybutanoate. Pyruvate + 2-Oxobutanoate <=> (S)-2-Aceto-2-hydroxybutanoate + CO2 (R08648, EC 2.2.1.6). Catalysed by acetolactate synthase I/II/III large subunit: ilvB; acetolactate synthase I/III small subunit: ilvN.
Step 7: (S)-2-Aceto-2-hydroxybutanoate <=> (R)-3-Hydroxy-3-methyl-2-oxopentanoate (R05069, EC 1.1.1.86). Catalysed by ketol-acid reductoisomerase: ilvC.
Step 8: (R)-3-Hydroxy-3-methyl-2-oxopentanoate <=> (R)-2,3-Dihydroxy-3-methylpentanoate. (R)-2,3-Dihydroxy-3-methylpentanoate + NADP+ <=> (R)-3-Hydroxy-3-methyl-2-oxopentanoate + NADPH + H+ (R05068, EC 1.1.1.86). Catalysed by ketol-acid reductoisomerase: ilvC.
Step 9: (R)-2,3-Dihydroxy-3-methylpentanoate => (S)-3-Methyl-2-oxopentanoic acid. (R)-2,3-Dihydroxy-3-methylpentanoate <=> (S)-3-Methyl-2-oxopentanoic acid + H2O (R05070, EC 4.2.1.9). Catalysed by dihydroxy-acid dehydratase: ilvD, LOK74_22790.
Step 10: (S)-3-Methyl-2-oxopentanoic acid => L-Isoleucine. L-Isoleucine + 2-Oxoglutarate <=> (S)-3-Methyl-2-oxopentanoic acid + L-Glutamate (R02199, EC 2.6.1.42). Catalysed by branched-chain amino acid aminotransferase: LOK74_05095, ilvE.

Leucine biosynthesis, 2-oxoisovalerate => 2-oxoisocaproate (module M00432, complete in this genome):
Step 1: 3-Methyl-2-oxobutanoic acid + Acetyl-CoA => alpha-Isopropylmalate. alpha-Isopropylmalate + CoA <=> Acetyl-CoA + 3-Methyl-2-oxobutanoic acid + H2O (R01213, EC 2.3.3.13). Catalysed by 2-isopropylmalate synthase: LOK74_14110, LOK74_14565, cimA (LOK74_15300).
Step 2: alpha-Isopropylmalate <=> (2R,3S)-3-Isopropylmalate. alpha-Isopropylmalate <=> 2-Isopropylmaleate + H2O (R03968, EC 4.2.1.33). Catalysed by 3-isopropylmalate/(R)-2-methylmalate dehydratase large subunit: leuC (LOK74_09580); 3-isopropylmalate/(R)-2-methylmalate dehydratase small subunit: leuD (LOK74_09585). Then: (2R,3S)-3-Isopropylmalate <=> 2-Isopropylmaleate + H2O (R04001, EC 4.2.1.33). Catalysed by 3-isopropylmalate/(R)-2-methylmalate dehydratase large subunit: leuC; 3-isopropylmalate/(R)-2-methylmalate dehydratase small subunit: leuD.
Step 3: (2R,3S)-3-Isopropylmalate => 4-Methyl-2-oxopentanoate. (2R,3S)-3-Isopropylmalate + NAD+ <=> (2S)-2-Isopropyl-3-oxosuccinate + NADH + H+ (R04426, EC 1.1.1.85). Catalysed by 3-isopropylmalate dehydrogenase: leuB (LOK74_14105). Then: 4-Methyl-2-oxopentanoate + CO2 <=> (2S)-2-Isopropyl-3-oxosuccinate (R01652). Non-enzymatic.

Isoleucine biosynthesis, pyruvate => 2-oxobutanoate (module M00535, partly present):
Step 1: Pyruvate => (R)-2-Methylmalate. Reaction R07399. No gene is listed for this step.
Step 2: (R)-2-Methylmalate => 2-Methylmaleate. (R)-2-Methylmalate <=> 2-Methylmaleate + H2O (R03896, EC 4.2.1.35). Catalysed by 3-isopropylmalate/(R)-2-methylmalate dehydratase large subunit: leuC; 3-isopropylmalate/(R)-2-methylmalate dehydratase small subunit: leuD.
Step 3: 2-Methylmaleate => D-erythro-3-Methylmalate. 2-Methylmaleate + H2O <=> D-erythro-3-Methylmalate (R03898, EC 4.2.1.35). Catalysed by 3-isopropylmalate/(R)-2-methylmalate dehydratase large subunit: leuC; 3-isopropylmalate/(R)-2-methylmalate dehydratase small subunit: leuD.
Step 4: D-erythro-3-Methylmalate => 2-Oxobutanoate. 2-Oxobutanoate + CO2 + NADH + H+ <=> D-erythro-3-Methylmalate + NAD+ (R00994, EC 1.1.1.85). Catalysed by 3-isopropylmalate dehydrogenase: leuB.

Further reactions:
- L-Threonine => 2-Oxobutanoate. L-Threonine <=> 2-Oxobutanoate + Ammonia (R00996, EC 4.3.1.19). Catalysed by threonine dehydratase: eutB (LOK74_07005), ilvA (LOK74_16185).
- 3-Methyl-2-oxobutanoic acid => L-Valine. L-Valine + H2O + NAD+ <=> 3-Methyl-2-oxobutanoic acid + Ammonia + NADH + H+ (R01434, EC 1.4.1.9). Catalysed by leucine dehydrogenase: LOK74_10505.
- (S)-3-Methyl-2-oxopentanoic acid => L-Isoleucine. L-Isoleucine + NAD+ + H2O <=> (S)-3-Methyl-2-oxopentanoic acid + Ammonia + NADH + H+ (R02196, EC 1.4.1.9). Catalysed by leucine dehydrogenase: LOK74_10505.
- L-Leucine <=> 4-Methyl-2-oxopentanoate. L-Leucine + H2O + NAD+ <=> 4-Methyl-2-oxopentanoate + Ammonia + NADH + H+ (R01088, EC 1.4.1.9). Catalysed by leucine dehydrogenase: LOK74_10505.
- L-Leucine <=> 4-Methyl-2-oxopentanoate. L-Leucine + 2-Oxoglutarate <=> 4-Methyl-2-oxopentanoate + L-Glutamate (R01090, EC 2.6.1.42). Catalysed by branched-chain amino acid aminotransferase: LOK74_05095, ilvE.

Modules complete in this genome:
- Valine/isoleucine biosynthesis, pyruvate => valine / 2-oxobutanoate => isoleucine (M00019)
- Isoleucine biosynthesis, threonine => 2-oxobutanoate => isoleucine (M00570)
- Leucine biosynthesis, 2-oxoisovalerate => 2-oxoisocaproate (M00432)
